Starch and sucrose metabolism - Thermophilibacter immobilis
KEGG pathway tio00500
Organism: Thermophilibacter immobilis (Prokaryotes > Bacteria > Actinomycetota > Thermophilibacter)
Derived from the reference map by orthology, which does not show that the pathway is active here.
Only part of this genome's gene assignments is listed here.
Class: Metabolism > Carbohydrate metabolism

Glycogen biosynthesis, glucose-1P => glycogen/starch (module M00854, complete in this genome)
1. D-Glucose 1-phosphate => UDP-glucose. UTP + D-Glucose 1-phosphate <=> Diphosphate + UDP-glucose (R00289, EC 2.7.7.9). Catalysed by UTP--glucose-1-phosphate uridylyltransferase: INP52_00680.
2. UDP-glucose => Amylose. Reaction R00292.
3. From the substrate of step 1: D-Glucose 1-phosphate => ADP-glucose. ATP + D-Glucose 1-phosphate <=> Diphosphate + ADP-glucose (R00948, EC 2.7.7.27). Catalysed by glucose-1-phosphate adenylyltransferase: glgD (INP52_09315), INP52_09320.
4. ADP-glucose => Amylose. ADP-glucose + Amylose <=> ADP + Amylose (R02421, EC 2.4.1.21). Catalysed by starch synthase: glgA (INP52_09310).
5. Amylose <=> Starch (R02110, EC 2.4.1.18). Catalysed by 1,4-alpha-glucan branching enzyme: glgB (INP52_09330).

Glycogen degradation, glycogen => glucose-6P (module M00855, partly present)
1. Starch => D-Glucose 1-phosphate. Starch + Orthophosphate <=> Amylose + D-Glucose 1-phosphate (R02111, EC 2.4.1.1). Catalysed by glycogen phosphorylase: INP52_09325.
2. D-Glucose 1-phosphate <=> D-Glucose 6-phosphate (R08639, EC 5.4.2.2). Catalysed by phosphoglucomutase: INP52_02135.

Further reactions
* D-Glucose => D-Glucose 6-phosphate. ATP + D-Glucose <=> ADP + D-Glucose 6-phosphate (R00299, EC 2.7.1.2). Catalysed by glucokinase: INP52_01750, INP52_03540.
* D-Glucose 6-phosphate <=> D-Fructose 6-phosphate (R00771, EC 5.3.1.9). Catalysed by glucose-6-phosphate isomerase: pgi (INP52_09420).
* alpha,alpha'-Trehalose 6-phosphate => D-Glucose + D-Glucose 6-phosphate. H2O + alpha,alpha'-Trehalose 6-phosphate <=> D-Glucose + D-Glucose 6-phosphate (R00837, EC 3.2.1.122, 3.2.1.93). Catalysed by trehalose-6-phosphate hydrolase: INP52_05900; maltose-6'-phosphate glucosidase: INP52_05035.
* alpha,alpha-Trehalose => alpha,alpha'-Trehalose 6-phosphate. alpha,alpha-Trehalose + Protein N(pi)-phospho-L-histidine <=> alpha,alpha'-Trehalose 6-phosphate + Protein histidine (R02780, EC 2.7.1.201). Catalysed by trehalose PTS system EIIBC or EIIBCA component: treP (INP52_05905).
* Cellobiose => D-Glucose. Cellobiose + H2O <=> 2 D-Glucose (R00306, EC 3.2.1.21). Catalysed by beta-glucosidase: INP52_00295, INP52_01630, INP52_01640, INP52_02850.
* Cellobiose => 6-Phospho-beta-D-glucosyl-(1,4)-D-glucose. Protein N(pi)-phospho-L-histidine + Cellobiose <=> Protein histidine + 6-Phospho-beta-D-glucosyl-(1,4)-D-glucose (R11172, EC 2.7.1.205). Catalysed by cellobiose PTS system EIIA component: INP52_05020; cellobiose PTS system EIIB component: INP52_05025.
* 6-Phospho-beta-D-glucosyl-(1,4)-D-glucose => D-Glucose 6-phosphate + D-Glucose. 6-Phospho-beta-D-glucosyl-(1,4)-D-glucose + H2O <=> D-Glucose + D-Glucose 6-phosphate (R00839, EC 3.2.1.86). Catalysed by 6-phospho-beta-glucosidase: INP52_02700, INP52_05680.
* Cellodextrin => Cellobiose + D-Glucose. Cellodextrin + (n-2) H2O <=> (n-2) D-Glucose + Cellobiose (R02887, EC 3.2.1.21). Catalysed by beta-glucosidase: INP52_00295, INP52_01630, INP52_01640, INP52_02850.
* Maltose => Maltose 6'-phosphate. Protein N(pi)-phospho-L-histidine + Maltose <=> Protein histidine + Maltose 6'-phosphate (R04111, EC 2.7.1.208). Catalysed by maltose/glucose PTS system EIICB component: INP52_03965.
* Maltose 6'-phosphate => D-Glucose + D-Glucose 6-phosphate. H2O + Maltose 6'-phosphate <=> D-Glucose + D-Glucose 6-phosphate (R00838, EC 3.2.1.122). Catalysed by maltose-6'-phosphate glucosidase: INP52_05035.
* Sucrose => Sucrose 6-phosphate. Sucrose + Protein N(pi)-phospho-L-histidine <=> Sucrose 6-phosphate + Protein histidine (R00811, EC 2.7.1.211). Catalysed by sucrose PTS system EIIBCA or EIIBC component: INP52_00420.
* beta-D-Glucoside => D-Glucose. beta-D-Glucoside + H2O <=> D-Glucose + ROH (R03527, EC 3.2.1.21). Catalysed by beta-glucosidase: INP52_00295, INP52_01630, INP52_01640, INP52_02850.

Modules complete in this genome
* Glycogen biosynthesis, glucose-1P => glycogen/starch (M00854)
